Gut microbiome atlas model msp_0402: genome-scale metabolic model of unclassified Lachnoclostridium (metagenomic species pangenome msp_0402)
An automatically built model of a metagenomic species pangenome from the Human Gut Microbiome Atlas. It has no gene rules.

The model has 1627 reactions, 1598 metabolites and 0 genes. Metabolites by compartment: cytosol 1447, boundary 150, extracellularC 1.
The model file names no subsystems; reactions are grouped by the subsystem or pathway that their identifiers have in BiGG, VMH, KEGG or MetaCyc, so a group may be only a fragment of its pathway.

Subsystems (reactions, genes):
- Reactions with no subsystem: 445, 0
- Transport: 161, 0
- Exchange and demand reactions: 140, 0
- Purine metabolism: 75, 0
- Pyrimidine metabolism: 47, 0
- Fatty acid biosynthesis: 44, 0
- Porphyrin and chlorophyll metabolism: 43, 0
- Arginine and proline metabolism: 26, 0
- Glycolysis / Gluconeogenesis: 24, 0
- Cysteine and methionine metabolism: 24, 0
- Starch and sucrose metabolism: 20, 0
- Glycine, serine and threonine metabolism: 20, 0
- Galactose metabolism: 20, 0
- Amino sugar and nucleotide sugar metabolism: 19, 0
- Metabolism of xenobiotics by cytochrome P450: 19, 0
- Pentose and glucuronate interconversions: 18, 0
- Phenylalanine, tyrosine and tryptophan biosynthesis: 18, 0
- Aminoacyl-tRNA biosynthesis: 18, 0
- Nicotinate and nicotinamide metabolism: 17, 0
- One carbon pool by folate: 16, 0
- Terpenoid backbone biosynthesis: 16, 0
- Lysine biosynthesis: 15, 0
- Pentose phosphate pathway: 14, 0
- Drug metabolism - other enzymes: 14, 0
- Alanine, aspartate and glutamate metabolism: 13, 0
- Fructose and mannose metabolism: 13, 0
- Glycerolipid metabolism: 12, 0
- Valine, leucine and isoleucine biosynthesis: 12, 0
- Pantothenate and CoA biosynthesis: 11, 0
- Thiamine metabolism: 10, 0
- Histidine metabolism: 10, 0
- Pyruvate metabolism: 9, 0
- Citrate cycle (TCA cycle): 9, 0
- Butanoate metabolism: 9, 0
- Peptidoglycan biosynthesis: 9, 0
- Chloroalkane and chloroalkene degradation: 9, 0
- Glyoxylate and dicarboxylate metabolism: 8, 0
- Glycerophospholipid metabolism: 8, 0
- Propanoate metabolism: 8, 0
- Tyrosine metabolism: 7, 0
- Sphingolipid metabolism: 7, 0
- Phenylalanine metabolism: 6, 0
- Glutathione metabolism: 6, 0
- Streptomycin biosynthesis: 6, 0
- Methane metabolism: 6, 0
- Tryptophan metabolism: 6, 0
- Vitamin B6 metabolism: 5, 0
- Taurine and hypotaurine metabolism: 5, 0
- Sulfur metabolism: 5, 0
- Valine, leucine and isoleucine degradation: 5, 0
- Aminobenzoate degradation: 5, 0
- Ascorbate and aldarate metabolism: 5, 0
- Chlorocyclohexane and chlorobenzene degradation: 5, 0
- Nitrogen metabolism: 4, 0
- Riboflavin metabolism: 4, 0
- Ubiquinone and other terpenoid-quinone biosynthesis: 4, 0
- Folate biosynthesis: 4, 0
- Inositol phosphate metabolism: 4, 0
- Primary bile acid biosynthesis: 4, 0
- Lipopolysaccharide biosynthesis: 4, 0
- Steroid hormone biosynthesis: 4, 0
- D-Glutamine and D-glutamate metabolism: 3, 0
- Lysine degradation: 3, 0
- Phosphonate and phosphinate metabolism: 3, 0
- Selenocompound metabolism: 3, 0
- Nitrotoluene degradation: 3, 0
- D-Alanine metabolism: 2, 0
- Synthesis and degradation of ketone bodies: 2, 0
- beta-Alanine metabolism: 2, 0
- Carbon fixation in photosynthetic organisms: 2, 0
- Biotin metabolism: 2, 0
- 4-hydroxyphenylacetate degradation: 2, 0
- L-idonate degradation: 2, 0
- Cyanoamino acid metabolism: 2, 0
- Benzoate degradation: 2, 0
- Phenylpropanoid biosynthesis: 2, 0
- Butirosin and neomycin biosynthesis: 2, 0
- Naphthalene degradation: 2, 0
- adenosylcobalamin biosynthesis II (aerobic): 2, 0
- Fatty Acid Degradation: 2, 0
- Lipoic acid metabolism: 2, 0
- Drug metabolism - cytochrome P450: 2, 0
- (aminomethyl)phosphonate degradation: 1, 0
- pyruvate fermentation to acetate and lactate I: 1, 0
- superoxide radicals degradation: 1, 0
- glucose and glucose-1-phosphate degradation: 1, 0
- S-methyl-5-thio-alpha-D-ribose 1-phosphate degradation II: 1, 0
- choline-O-sulfate degradation: 1, 0
- superpathway of (Kdo)2-lipid A biosynthesis: 1, 0
- succinoglycan biosynthesis: 1, 0
- sedoheptulose bisphosphate bypass: 1, 0
- L-lysine biosynthesis I: 1, 0
- Polyketide sugar unit biosynthesis: 1, 0
- glycocholate metabolism (bacteria): 1, 0
- methylglyoxal degradation VI: 1, 0
- L-asparagine degradation III (mammalian): 1, 0
- superpathway of seleno-compound metabolism: 1, 0
- D-Arginine and D-ornithine metabolism: 1, 0
- enterobacterial common antigen biosynthesis: 1, 0
- lactose degradation II: 1, 0
- Caprolactam degradation: 1, 0
- Styrene degradation: 1, 0
- Limonene and pinene degradation: 1, 0
- Biosynthesis of ansamycins: 1, 0
- Biosynthesis of vancomycin group antibiotics: 1, 0
- colanic acid building blocks biosynthesis: 1, 0
- kojibiose degradation: 1, 0
- long-chain fatty acid activation: 1, 0
- N-Glycan biosynthesis: 1, 0
- S-adenosyl-L-methionine cycle I: 1, 0
- Ether lipid metabolism: 1, 0
- Glycosphingolipid biosynthesis - ganglio series: 1, 0
- Penicillin and cephalosporin biosynthesis: 1, 0
- UREA CYCLE: 1, 0
- vancomycin resistance I: 1, 0
- Biosynthesis of unsaturated fatty acids: 1, 0
- superpathway of cytosolic glycolysis (plants), pyruvate dehydrogenase and TCA cycle: 1, 0
- superpathway of fatty acid biosynthesis II (plant): 1, 0
- palmitate biosynthesis I (animals and fungi): 1, 0
- superpathway of branched chain amino acid biosynthesis: 1, 0
- spermine and spermidine degradation I: 1, 0
- superpathway of phospholipid biosynthesis I (bacteria): 1, 0
- fructoselysine and psicoselysine degradation: 1, 0
- Flavone and flavonol biosynthesis: 1, 0
- Fluorobenzoate degradation: 1, 0
- sulfide oxidation III (persulfide dioxygenase): 1, 0
- ATP biosynthesis: 1, 0
- L-leucine degradation I: 1, 0

Biomass reaction Biomass_Bacteria: 54.613 H2O + 59.98 ATP + 0.001787 NAD + 4.5e-05 NADH + 0.000335 NADPH + 0.000112 NADP + 0.000168 CoA + 0.01128 NH3 + 0.000223 FAD + 0.000223 Pyridoxal phosphate + 0.000223 S-Adenosyl-L-methionine + 0.000279 Acetyl-CoA + 0.2557 L-Glutamate + 0.000223 Heme + 0.003008 Mn2+ + 0.5953 Glycine + 0.003008 Zn2+ + 0.4991 L-Alanine + 0.2091 GTP + 0.3334 L-Lysine + 0.2342 L-Aspartate + 0.000223 GSH + 0.00376 Sulfate + 0.2874 L-Arginine + 0.1298 CTP + 0.2557 L-Glutamine + 0.2097 L-Serine + 0.000223 TPP + 0.003008 Cu2+ + 0.1493 L-Methionine + 0.1401 UTP + 0.004512 Ca2+ + 0.05523 L-Tryptophan + 0.18 L-Phenylalanine + 0.134 L-Tyrosine + 3.1e-05 Malonyl-CoA + 9.8e-05 Succinyl-CoA + 0.08899 L-Cysteine + 0.000223 Tetrahydrofolate + 0.004512 Cl- + 0.4378 L-Leucine + 0.02481 dATP + 0.03327 Putrescine + 0.0921 L-Histidine + 0.000223 5-10-Methylenetetrahydrofolate + 0.2148 L-Proline + 0.2342 L-Asparagine + 0.003008 Co2+ + 0.4119 L-Valine + 0.2465 L-Threonine + 0.000223 10-Formyltetrahydrofolate + 0.000223 Chorismate + 0.000223 Riboflavin + 0.02561 dGTP + 0.007519 Mg + 0.006744 Spermidine + 0.2823 L-Isoleucine + 0.000223 5-Methyltetrahydrofolate + 0.02561 dCTP + 0.02481 TTP + 0.000223 Siroheme + 5.5e-05 Bactoprenyl diphosphate + 0.006767 Fe2+ + 0.006767 fe3 + 0.001345 two linked disacharide tripeptide murein units (uncrosslinked, middle of chain) + 0.000605 two disacharide linked murein units, tripeptide crosslinked tetrapeptide (A2pm->D-ala) (middle of chain) + 0.005381 two linked disacharide tetrapeptide murein units (uncrosslinked, middle of chain) + 0.005448 two disacharide linked murein units, tetrapeptide corsslinked tetrapeptide (A2pm->D-ala) (middle of chain) + 0.000673 three disacharide linked murein units (tetrapeptide crosslinked tetrapeptide (A2pm->D-ala) & tetrapeptide corsslinked tetrapeptide (A2pm->D-ala)) (middle of chain) => 59.81 ADP + 58.8062 Phosphate + 0.7498 PPi + 59.81 H+ + Biomass